# Protein biosynthesis > mRNA quality control > NGD No-Go Decay > DOM34-HBS1 aberrant mRNA detection complex > component DOM34/LML1

Organism: Brassica oleracea
Source: MapMan bin assignment (PLAZA 5.0)

Genes assigned to this bin (3):
- BolC1t02337H
- BolC7t46042H
- BolC8t48097H

Identifier: 17.3.3.1.1
Parent bin: Protein biosynthesis > mRNA quality control > NGD No-Go Decay > DOM34-HBS1 aberrant mRNA detection complex
